One subsystem of Path2Models BMID000000140310, a genome-scale metabolic model of Herpetosiphon aurantiacus (strain ATCC 23779 / DSM 785): 45 reactions and 56 genes.
The model assigns no subsystems; reactions are grouped by the KEGG pathway of their KEGG reaction, so a group may be only a fragment of its pathway. Arrows are two-way because the pipeline did not curate directions.

1. protoheme IX farnesyltransferase, EC 2.5.1.-
   H2O + heme b + Farnesyl diphosphate <=> diphosphate(3-) + ferroheme o  (intracellular)
   Genes: Haur_3708 or MetaCyc_GHYA_3750_MONOMER

2. R07412
   ferroheme o <=> heme a  (intracellular)
   Genes: Haur_4285

3. L-glutamate:tRNA(Glu) ligase (AMP-forming), EC 6.1.1.17, 6.1.1.24
   ATP + L-glutamate + tRNA(Glu) <=> diphosphate(3-) + AMP + L-glutamyl-tRNA(Glu)  (intracellular)
   Genes: Haur_0757 or MetaCyc_GHYA_769_MONOMER

4. L-glutamate-semialdehyde: NADP+ oxidoreductase(L-glutamyl-tRNA(Glu)-forming), EC 1.2.1.70
   H(+) + NADPH + L-glutamyl-tRNA(Glu) <=> (S)-4-amino-5-oxopentanoic acid zwitterion + NADP(+) + tRNA(Glu)  (intracellular)
   Genes: Haur_3544 or MetaCyc_GHYA_3581_MONOMER

5. (S)-4-Amino-5-oxopentanoate 4,5-aminomutase, EC 5.4.3.8
   5-aminolevulinate <=> (S)-4-amino-5-oxopentanoic acid zwitterion  (intracellular)
   Genes: Haur_3551 or MetaCyc_GHYA_3588_MONOMER

6. magnesium-protoporphyrin-IX 13-monomethyl ester,NADPH:oxygen oxidoreductase (hydroxylating), EC 1.14.13.81
   H2O + NADP(+) + 131-hydroxy-magnesium-protoporphyrin IX 13-monomethyl ester <=> H(+) + dioxygen + NADPH + magnesium-protoporphyrin IX 13-monomethyl ester  (intracellular)

7. S-adenosyl-L-methionine:magnesium-protoporphyrin-IX O-methyltransferase, EC 2.1.1.11
   S-adenosyl-L-homocysteine + magnesium-protoporphyrin IX 13-monomethyl ester <=> S-adenosyl-L-methionine + Mg-protoporphyrin  (intracellular)

8. coproporphyrinogen-III:S-adenosyl-L-methionine oxidoreductase(decarboxylating), EC 1.3.99.22
   2 CO(2) + 2 5'-deoxyadenosine + protoporphyrinogen(2-) + 2 L-methionine zwitterion <=> 2 S-adenosyl-L-methionine + coproporphyrinogen III(4-)  (intracellular)
   Genes: Haur_1001 or Haur_1841 or MetaCyc_GHYA_1017_MONOMER or MetaCyc_GHYA_1870_MONOMER

9. S-adenosyl-L-methionine:uroporphyrin-III C-methyltransferase, EC 2.1.1.107
   H(+) + 2 S-adenosyl-L-homocysteine + dihydrosirohydrochlorin <=> 2 S-adenosyl-L-methionine + uroporphyrinogen III(8-)  (intracellular)
   Genes: Haur_1744 or Haur_3549

10. S-adenosyl-L-methionine:precorrin-4 C11 methyltransferase, EC 2.1.1.133
   H(+) + precorrin-5(8-) + S-adenosyl-L-homocysteine <=> precorrin-4(8-) + S-adenosyl-L-methionine  (intracellular)
   Genes: MetaCyc_GHYA_1771_MONOMER

11. Uroporphyrinogen-III carboxy-lyase, EC 4.1.1.37
   4 H(+) + uroporphyrinogen III(8-) <=> 4 CO(2) + coproporphyrinogen III(4-)  (intracellular)
   Genes: Haur_3546 or MetaCyc_GHYA_3583_MONOMER

12. Uroporphyrinogen I carboxy-lyase, EC 4.1.1.37
   4 H(+) + uroporphyrinogen I <=> 4 CO(2) + coproporphyrinogen I  (intracellular)
   Genes: Haur_3546 or MetaCyc_GHYA_3583_MONOMER

13. Coproporphyrinogen:oxygen oxidoreductase(decarboxylating), EC 1.3.3.3
   2 H(+) + dioxygen + coproporphyrinogen III(4-) <=> 2 CO(2) + 2 H2O + protoporphyrinogen(2-)  (intracellular)
   Genes: Haur_1001 or Haur_1841

14. protoporphyrinogen-IX:oxygen oxidoreductase, EC 1.3.3.4
   3 hydrogen peroxide + Protoporphyrin <=> protoporphyrinogen(2-) + 3 dioxygen  (intracellular)
   Genes: Haur_4659 or Haur_1699 or MetaCyc_GHYA_4716_MONOMER

15. Fe(II):oxygen oxidoreductase, EC 1.16.3.1
   4 H(+) + 4 Fe(2+) + dioxygen <=> 4 Fe(3+) + 2 H2O  (intracellular)
   Genes: Haur_3795

16. magnesium-protoporphyrin-IX 13-monomethyl ester,NADPH:oxygen oxidoreductase (hydroxylating), EC 1.14.13.81
   2 H2O + NADP(+) + 131-oxo-magnesium-protoporphyrin IX 13-monomethyl ester <=> H(+) + dioxygen + NADPH + 131-hydroxy-magnesium-protoporphyrin IX 13-monomethyl ester  (intracellular)

17. magnesium-protoporphyrin-IX 13-monomethyl ester,NADPH:oxygen oxidoreductase (hydroxylating), EC 1.14.13.81
   2 H2O + NADP(+) + divinyl protochlorophyllide a <=> H(+) + dioxygen + NADPH + 131-oxo-magnesium-protoporphyrin IX 13-monomethyl ester  (intracellular)

18. protoporphyrinogen IX:menaquinone oxidoreductase, EC 1.3.5.3
   Protoporphyrin + 3 Menaquinol <=> protoporphyrinogen(2-) + 3 Menaquinone  (intracellular)
   Genes: Haur_1699 or Haur_4659

19. Hydroxymethylbilane hydro-lyase(cyclizing), EC 4.2.1.75
   H2O + uroporphyrinogen III(8-) <=> preuroporphyrinogen(8-)  (intracellular)
   Genes: Haur_2335 or Haur_3549

20. porphobilinogen:(4-[2-carboxyethyl]-3-[carboxymethyl]pyrrol-2-yl)methyltransferase (hydrolysing), EC 2.5.1.61, 4.2.1.24, 4.3.1.8
   H2O + 4 porphobilinogen(1-) <=> 4 NH4(+) + preuroporphyrinogen(8-)  (intracellular)
   Genes: Haur_3548

21. Magnesium-protoporphyrin IX chelatase, EC 6.6.1.1
   H2O + ATP + Mg(2+) + Protoporphyrin <=> 3 H(+) + ADP + phosphate + Mg-protoporphyrin  (intracellular)
   Genes: Haur_0390 or Haur_3097 or MetaCyc_GHYA_697_MONOMER or MetaCyc_GHYA_393_MONOMER or MetaCyc_GHYA_3129_MONOMER

22. Chlorophyllide-a:NADP+ 7,8-oxidoreductase, EC 1.3.1.33
   H(+) + NADPH + monovinyl protochlorophyllide a <=> NADP(+) + chlorophyllide a  (intracellular)

23. ATP-dependent ferredoxin:protochlorophyllide-a 7,8-oxidoreductase, EC 1.3.7.7
   reduced ferredoxin + 2 ATP + chlorophyllide a <=> oxidized ferredoxin + 2 ADP + 2 phosphate + monovinyl protochlorophyllide a  (intracellular)

24. chlorophyllide-a:NADP+ oxidoreductase, EC 1.3.1.33, 1.3.1.75
   H(+) + NADPH + divinyl protochlorophyllide a <=> NADP(+) + monovinyl protochlorophyllide a  (intracellular)

25. R05222, EC 2.7.7.62
   H(+) + GTP + adenosylcobinamide phosphate(1-) <=> diphosphate(3-) + adenosylcobinamide-GDP  (intracellular)
   Genes: Haur_1053 or MetaCyc_GHYA_1070_MONOMER

26. R05223, EC 2.7.8.26
   H(+) + GMP(3-) + adenosylcobalamin <=> adenosylcobinamide-GDP + alpha-ribazole  (intracellular)
   Genes: Haur_4390 or MetaCyc_GHYA_4444_MONOMER

27. R04594, EC 3.1.3.73
   alpha-ribazole + phosphate <=> alpha-ribazole 5'-phosphate(2-) + H2O  (intracellular)

28. Nicotinate-nucleotide:dimethylbenzimidazole phospho-D-ribosyltransferase, EC 2.4.2.21
   H(+) + alpha-ribazole 5'-phosphate(2-) + nicotinate <=> 5,6-dimethylbenzimidazole + nicotinate beta-D-ribonucleotide  (intracellular)
   Genes: Haur_3263 or MetaCyc_GHYA_3298_MONOMER

29. protoheme ferro-lyase (protoporphyrin-forming), EC 4.99.1.1
   2 H(+) + heme b <=> Fe(2+) + Protoporphyrin  (intracellular)
   Genes: Haur_3547 or MetaCyc_GHYA_3584_MONOMER

30. S-Adenosyl-L-methionine:uroporphyrin-III C-methyltransferase, EC 4.99.1.4
   H(+) + 2 H(+) + siroheme <=> Fe(2+) + sirohydrochlorin  (intracellular)
   Genes: Haur_1745 or MetaCyc_GHYA_1772_MONOMER

31. S-Adenosyl-L-methionine:uroporphyrin-III C-methyltransferase, EC 1.3.1.76, 2.1.1.107
   H(+) + NADH(2-) + sirohydrochlorin <=> NAD(+) + dihydrosirohydrochlorin  (intracellular)
   Genes: Haur_1745

32. sirohydrochlorin cobalt-lyase, EC 4.99.1.3
   H(+) + cobalt-sirohydrochlorin <=> Co(2+) + sirohydrochlorin  (intracellular)
   Genes: Haur_2923

33. hydrogenobyrinic-acid-a,c-diamide:cobalt cobalt-ligase (ADP-forming), EC 6.6.1.2
   H2O + ATP + Co(2+) + hydrogenobyrinate a,c-diamide <=> 3 H(+) + ADP + phosphate + cob(II)yrinic acid a,c diamide(4-)  (intracellular)
   Genes: Haur_1059 or MetaCyc_GHYA_2098_MONOMER or MetaCyc_GHYA_1076_MONOMER

34. cobyrinate:L-glutamine amido-ligase (ADP-forming), EC 6.3.5.11
   2 H(+) + 2 ADP + 2 L-glutamate + 2 phosphate + cob(II)yrinic acid a,c diamide(4-) <=> cob(II)yrinate(6-) + 2 H2O + 2 ATP + 2 L-glutamine zwitterion  (intracellular)
   Genes: Haur_2329

35. R05224, EC 6.3.5.9
   2 H2O + 2 ATP + 2 L-glutamine zwitterion + hydrogenobyrinate <=> 2 H(+) + 2 ADP + 2 L-glutamate + 2 phosphate + hydrogenobyrinate a,c-diamide  (intracellular)
   Genes: Haur_2329 or MetaCyc_GHYA_1276_MONOMER or MetaCyc_GHYA_2357_MONOMER or MetaCyc_GHYA_4868_MONOMER or MetaCyc_GHYA_4899_MONOMER

36. R05225, EC 6.3.5.10
   4 H(+) + 4 ADP + adenosylcobyrate + 4 L-glutamate + 4 phosphate <=> adenosylcob(III)yrinate a,c-diamide + 4 H2O + 4 ATP + 4 L-glutamine zwitterion  (intracellular)
   Genes: Haur_1051 or MetaCyc_GHYA_1068_MONOMER

37. 5-aminolevulinate hydro-lyase (adding 5-aminolevulinate and cyclizing; porphobilinogen-forming), EC 4.2.1.24
   H(+) + 2 H2O + porphobilinogen(1-) <=> 2 5-aminolevulinate  (intracellular)
   Genes: Haur_3550 or MetaCyc_GHYA_3587_MONOMER

38. Precorrin 8X 11,12-methylmutase, EC 5.4.1.2
   H(+) + precorrin-8X(7-) <=> hydrogenobyrinate  (intracellular)

39. ATP:cob(I)alamin Co-beta-adenosyltransferase, EC 2.5.1.17
   H(+) + ATP + cob(I)alamin <=> triphosphate(4-) + adenosylcobalamin  (intracellular)
   Genes: MetaCyc_GHYA_3736_MONOMER or MetaCyc_GHYA_1077_MONOMER

40. ATP:cobinamide Cobeta-adenosyltransferase, EC 2.5.1.17
   H(+) + cob(I)inamide + ATP <=> triphosphate(4-) + adenosylcobinamide  (intracellular)
   Genes: MetaCyc_GHYA_3736_MONOMER or MetaCyc_GHYA_1077_MONOMER

41. R05221, EC 2.7.1.156
   H(+) + ADP + adenosylcobinamide phosphate(1-) <=> ATP + adenosylcobinamide  (intracellular)
   Genes: Haur_1053

42. R06558, EC 2.7.1.156
   H(+) + GTP + adenosylcobinamide <=> H(+) + GDP(2-) + adenosylcobinamide phosphate(1-)  (intracellular)
   Genes: Haur_1053

43. adenosylcobyric acid:(R)-1-aminopropan-2-yl phosphate ligase, EC 6.3.1.10
   H(+) + ADP + adenosylcobinamide phosphate(1-) + phosphate <=> (R)-1-ammoniopropan-2-yl phosphate(1-) + ATP + adenosylcobyrate  (intracellular)
   Genes: Haur_1057 or MetaCyc_GHYA_1074_MONOMER

44. adenosylcobyric acid:(R)-1-aminopropan-2-ol ligase (ADP-forming), EC 6.3.1.10
   H(+) + adenosylcobinamide + ADP + phosphate <=> (2R)-2-hydroxypropylammonium + ATP + adenosylcobyrate  (intracellular)
   Genes: Haur_1057

45. adenosylcobinamide amidohydrolase, EC 3.5.1.90
   H2O + adenosylcobinamide <=> (2R)-2-hydroxypropylammonium + adenosylcobyrate  (intracellular)
   Genes: Haur_1057

Subsystem: Porphyrin and chlorophyll metabolism